# Sulfur metabolism - Mycolicibacterium tokaiense
KEGG pathway mty00920
Organism: Mycolicibacterium tokaiense (Prokaryotes > Bacteria > Actinomycetota > Mycolicibacterium)
Projected from a reference pathway through KEGG orthologs, so not all of it need apply to this organism.
Class: Metabolism > Energy metabolism

[Assimilatory sulfate reduction, sulfate => H2S (module M00176, complete in this genome)]
1. Sulfate <=> Adenylyl sulfate. ATP + Sulfate <=> Diphosphate + Adenylyl sulfate (R00529, EC 2.7.7.4). Catalysed by bifunctional enzyme CysN/CysC: cysNC (MTOK_01960), MTOK_09520; sulfate adenylyltransferase subunit 2: cysD (MTOK_01970), MTOK_09510.
2. Adenylyl sulfate => 3'-Phosphoadenylyl sulfate. ATP + Adenylyl sulfate <=> ADP + 3'-Phosphoadenylyl sulfate (R00509, EC 2.7.1.25). Catalysed by bifunctional enzyme CysN/CysC: cysNC, MTOK_09520.
3. 3'-Phosphoadenylyl sulfate => Sulfite. Thioredoxin + 3'-Phosphoadenylyl sulfate <=> Thioredoxin disulfide + Sulfite + Adenosine 3',5'-bisphosphate (R02021, EC 1.8.4.8). Catalysed by phosphoadenosine phosphosulfate reductase: cysH (MTOK_59230).
4. Sulfite <=> Hydrogen sulfide. Hydrogen sulfide + 3 NADP+ + 3 H2O <=> Sulfite + 3 NADPH + 3 H+ (R00858, EC 1.8.1.2). Catalysed by sulfite reductase (NADPH) flavoprotein alpha-component: MTOK_19850, MTOK_40040, MTOK_54380. Alternatively: Hydrogen sulfide + 6 Oxidized ferredoxin + 3 H2O <=> Sulfite + 6 Reduced ferredoxin + 6 H+ (R00859, EC 1.8.7.1). Catalysed by sulfite reductase (ferredoxin): MTOK_59220.

[Further reactions]
- 3'-Phosphoadenylyl sulfate => Adenylyl sulfate. 3'-Phosphoadenylyl sulfate + H2O <=> Adenylyl sulfate + Orthophosphate (R00508, EC 3.1.3.7). Catalysed by 3'(2'), 5'-bisphosphate nucleotidase: MTOK_01950, MTOK_53980; bifunctional oligoribonuclease and PAP phosphatase NrnA: MTOK_40900.
- O-Succinyl-L-homoserine + Hydrogen sulfide => Succinate + L-Homocysteine. O-Succinyl-L-homoserine + Hydrogen sulfide <=> L-Homocysteine + Succinate (R01288, EC 2.5.1.48, 2.5.1.-). Catalysed by cystathionine gamma-synthase: MTOK_05410; O-succinylhomoserine sulfhydrylase: metZ (MTOK_07560).
- Hydrogen sulfide => Polysulfide. n Hydrogen sulfide + n Quinone <=> Polysulfide + n Hydroquinone (R10152, EC 1.8.5.4). Catalysed by sulfide:quinone oxidoreductase: MTOK_12680, MTOK_46430.
- Thiosulfate => Sulfite. Thiosulfate + Cyanide ion <=> Sulfite + Thiocyanate (R01931, EC 2.8.1.1). Catalysed by thiosulfate/3-mercaptopyruvate sulfurtransferase: MTOK_17250, MTOK_24460, sseA_1 (MTOK_34960), MTOK_56920, sseA_2 (MTOK_56930).
- L-Homoserine => O-Succinyl-L-homoserine. Succinyl-CoA + L-Homoserine <=> CoA + O-Succinyl-L-homoserine (R01777, EC 2.3.1.46). Catalysed by homoserine O-acetyltransferase/O-succinyltransferase: metX (MTOK_33980).
- Alkanesulfonate => Sulfite. Alkanesulfonate + Reduced FMN + Oxygen <=> Aldehyde + FMN + Sulfite + H2O (R07210, EC 1.14.14.5). Catalysed by FMN reductase: MTOK_30820; alkanesulfonate monooxygenase: ssuD_1 (MTOK_47000), MTOK_47350.
- Dimethyl sulfone => Methanesulfonic acid. Dimethyl sulfone + 2 Reduced FMN + 2 Oxygen <=> Methanesulfonic acid + Formaldehyde + 2 FMN + 2 H2O (R10203, EC 1.14.14.35). Catalysed by dimethylsulfone monooxygenase: MTOK_27930.
- Methanesulfonic acid => Sulfite. Methanesulfonic acid + Reduced FMN + Oxygen <=> FMN + Sulfite + H2O + Formaldehyde (R10206, EC 1.14.14.34, 1.14.14.5). Catalysed by FMN reductase: MTOK_30820; alkanesulfonate monooxygenase: ssuD_1, MTOK_47350.

[Other genes on the map]
- MTOK_13000: sulfate ABC transporter substrate-binding protein [K23163]
- MTOK_59300: sulfate ABC transporter substrate-binding protein [K23163]
- cysT (MTOK_59290): sulfate ABC transporter permease subunit CysT [K02046]
- cysW (MTOK_59280): sulfate ABC transporter permease subunit CysW [K02047]
- cysA (MTOK_59270): sulfate/thiosulfate import ATP-binding protein CysA [K02045; EC 7.3.2.3]
- MTOK_11270: glycine/betaine ABC transporter substrate-binding protein [K15551]
- MTOK_11280: putative ABC transporter, permease protein [K15552]
- MTOK_11260: ABC transporter [K10831; EC 7.6.2.7]

[Modules complete in this genome]
- Assimilatory sulfate reduction, sulfate => H2S (M00176)
